Organism: Gallus gallus

Inferred computationally, by protein orthology, from the curated human pathway; names of forms and residue numbers follow that pathway's proteins.

Steps, following the curated links (steps without a link are placed after those that make their inputs):

1. CBY1 binds beta-catenin
Inputs: CTNNB1 + CBY1
Outputs: CBY1:CTNNB1
Location: nucleoplasm
Where:
  CBY1:CTNNB1 = complex of CTNNB1, CBY1
PMID: 19940019, 18573912, 12712206, 19364920
Follows, from another pathway: Beta-catenin translocates to the nucleus
Next: step 2

2. AKT phosphorylates CBY1
Inputs: ATP + CBY1:CTNNB1
Outputs: pS20-CBY1:CTNNB1 + ADP
Location: nucleoplasm
Catalysed by: p-T308,S473-AKT1, protein serine/threonine kinase activity (EC 2.7.11.-)
Where:
  pS20-CBY1:CTNNB1 = complex of CTNNB1, pS20-CBY1
  pS20-CBY1: with O-phospho-L-serine at 20
  p-T308,S473-AKT1: with O-phospho-L-threonine at 308, O-phospho-L-serine at 473
PMID: 18573912
Next: step 3

3. YWHAZ binds p-CBY:CTNNB1
Inputs: pS20-CBY1:CTNNB1 + YWHAZ
Outputs: YWHAZ:p-S20-CBY:CTNNB1
Location: nucleoplasm
Where:
  YWHAZ:p-S20-CBY:CTNNB1 = complex of pS20-CBY1:CTNNB1, YWHAZ
PMID: 18573912
Next: step 4

4. XPO1 binds the beta-catenin:CBY complex
Inputs: XPO1 + YWHAZ:p-S20-CBY:CTNNB1
Outputs: XPO1:YWHAZ:p-S20-CBY1:CTNNB1
Location: nucleoplasm
Where:
  XPO1:YWHAZ:p-S20-CBY1:CTNNB1 = complex of XPO1, YWHAZ:p-S20-CBY:CTNNB1
PMID: 19940019
Next: step 5

5. YWHAZ and XPO1 mediate the nuclear export of beta-catenin
Inputs: XPO1:YWHAZ:p-S20-CBY1:CTNNB1 [nucleoplasm]
Outputs: XPO1:YWHAZ:p-S20-CBY1:CTNNB1 [cytosol]
PMID: 19940019, 18573912

6. XIAP binds TLE
Inputs: TLE tetramer + BIRC8
Outputs: TLE:XIAP
Location: nucleoplasm
Where:
  TLE tetramer = any of TLE1 tetramer, TLE2 tetramer, TLE3 tetramer, TLE4 tetramer
  TLE1 tetramer = complex of 4 TLE1
  TLE2 tetramer = complex of 4 LOC100858505
  TLE3 tetramer = complex of 4 TLE3
  TLE4 tetramer = complex of 4 TLE4
  TLE:XIAP = complex of TLE tetramer, BIRC8
PMID: 14685266, 19590513, 22304967
Follows, from another pathway: Beta-catenin displaces TLE:HDAC1 from TCF/LEF
Next: step 7

7. XIAP monoubiquinates TLE
Inputs: Ubiquitin + TLE:XIAP
Outputs: ub-TLE:XIAP
Location: nucleoplasm
Catalysed by: TLE:XIAP, ubiquitin protein ligase activity (active unit: BIRC8) (EC 2.3.2.-)
Where:
  Ubiquitin = any of UBA52(1-76), ubiquitin (RPS27A), RPS27A(1-76)
  ub-TLE:XIAP = complex of ub-TLE, BIRC8
  ub-TLE = any of ub-TLE1 tetramer, ub-TLE2 tetramer, ub-TLE3 tetramer, ub-TLE4 tetramer
  ub-TLE1 tetramer = complex of 4 Ub-TLE1
  Ub-TLE1: with ubiquitinylated lysine
  ub-TLE2 tetramer = complex of 4 LOC100858505 {ubiquitinylated lysine}
  ub-TLE3 tetramer = complex of 4 Ub-TLE3
  Ub-TLE3: with ubiquitinylated lysine
  ub-TLE4 tetramer = complex of 4 Ub-TLE4
  Ub-TLE4: with ubiquitinylated lysine
PMID: 22304967
Next: step 8

8. XIAP dissociates from ub-TLE
Inputs: ub-TLE:XIAP
Outputs: ub-TLE + BIRC8
Location: nucleoplasm
PMID: 22304967

9. TCF:Beta-catenin binds SOX proteins
Inputs: SOX4,SOX13,SOX17 + TCF/LEF:CTNNB1
Outputs: TCF/LEF:CTNNB1:SOX4,SOX13,SOX17
Location: nucleoplasm
Where:
  SOX4,SOX13,SOX17 = any of SOX13, Homologues of SOX17, SOX4
  Homologues of SOX17 = any of SOX17
  TCF/LEF:CTNNB1 = complex of TCF/LEF, CTNNB1
  TCF/LEF = any of TCF7L2, LEF1, TCF7, TCF7L1
  TCF/LEF:CTNNB1:SOX4,SOX13,SOX17 = complex of SOX4,SOX13,SOX17, TCF/LEF:CTNNB1
PMID: 17875931, 17218525
Follows, from another pathway: Beta-catenin displaces TLE:HDAC1 from TCF/LEF

10. CHD8 binds beta-catenin to negatively regulate WNT-dependent gene expression
Inputs: CTNNB1 + CHD8 (LOC100857358)
Outputs: CTNNB1:CHD8
Location: nucleoplasm
Where:
  CTNNB1:CHD8 = complex of CTNNB1, CHD8 (LOC100857358)
PMID: 10944533, 18378692, 10921920
Follows, from another pathway: Beta-catenin translocates to the nucleus

11. CTNNBIP1 binds beta-catenin
Inputs: CTNNB1 + CTNNBIP1
Outputs: CTNNBIP1:CTNNB1
Location: nucleoplasm
Where:
  CTNNBIP1:CTNNB1 = complex of CTNNB1, CTNNBIP1
PMID: 12408825, 10898789, 12408824
Follows, from another pathway: Beta-catenin translocates to the nucleus

12. Beta-catenin binds SOX proteins
Inputs: CTNNB1 + beta-catenin binding SOX proteins
Outputs: CTNNB1:SRY,SOX2,SOX3,SOX4,SOX6,SOX7,SOX9,SOX17
Location: nucleoplasm
Where:
  beta-catenin binding SOX proteins = any of SOX2(1-317), SOX4, SOX6, SOX7, SOX9, Homologues of SOX17
  CTNNB1:SRY,SOX2,SOX3,SOX4,SOX6,SOX7,SOX9,SOX17 = complex of CTNNB1, beta-catenin binding SOX proteins
PMID: 15132997, 19047045, 19854293, 18456656, 10549281, 17875931, 19108950, 18598779, 17218525, 17698607, 24291232, 17412698, 19655378, 19631281, 18819930, 18413743, 11691915
Follows, from another pathway: Beta-catenin translocates to the nucleus

13. beta-catenin is replaced by repression complexes at the promoter
Inputs: TLE1:HDAC1 + TCF/LEF:CTNNB1:APC:CTBP:BTRC
Outputs: APC:CTBP:CTNNB1:BTRC + TCF/LEF:TLE:HDAC1
Location: nucleoplasm
Where:
  TLE1:HDAC1 = complex of HDAC1, TLE1 tetramer
  TCF/LEF:CTNNB1:APC:CTBP:BTRC = complex of TCF/LEF, APC, BTRC, CTBP1, CTNNB1
  APC:CTBP:CTNNB1:BTRC = complex of APC, BTRC, CTBP1, CTNNB1
  TCF/LEF:TLE:HDAC1 = complex of TCF/LEF, TLE:HDAC1
  TLE:HDAC1 = complex of HDAC1, TLE tetramer
PMID: 16510874

Genes (30): AKT1, APC, BIRC8, BTRC, CBY1, CTBP1, CTNNB1, CTNNBIP1, HDAC1, LEF1, LOC100857358, LOC100858505, RPS27A, SOX13, SOX17, SOX2, SOX4, SOX6, SOX7, SOX9, TCF7, TCF7L1, TCF7L2, TLE1, TLE3, TLE4, UBA52, XPO1, YWHAZ, sox17

Pathway: Deactivation of the beta-catenin transactivating complex
Reactome R-GGA-3769402

Part of: TCF dependent signaling in response to WNT

PMID: 18632669, 18077326, 15525529, 11080158, 12408825, 18573912, 10898789, 16510874, 12712206, 19364920, 12408824